Organism: Lotus japonicus
Source: MapMan bin assignment (MapMan store resource 543)

Genes assigned to this bin (8):
lotjagi1g1v0285300 lotjagi1g1v0520500 lotjagi1g1v0657300 lotjagi1g1v0792800 lotjagi2g1v0290100 lotjagi2g1v0442900 lotjagi3g1v0396100 lotjagi4g1v0436200

MapMan bin: Multi-process regulation > phosphatidylinositol and inositol phosphate system > biosynthesis > phosphatidylinositol kinase activities > phosphatidylinositol 4-kinase (PI4K-gamma)
Identifier: 27.6.1.4.5
Parent bin: Multi-process regulation > phosphatidylinositol and inositol phosphate system > biosynthesis > phosphatidylinositol kinase activities
